A KEGG organism pathway
Organism: Sciurus carolinensis (gray squirrel) (Eukaryotes > Animals > Mammals > Rodents)
Projected from a reference pathway through KEGG orthologs, so not all of it need apply to this organism.

[Reactions]
- UDP-alpha-D-galactose + Procollagen 5-hydroxy-L-lysine <=> UDP + 5-(D-Galactosyloxy)-L-lysine-procollagen (R03380, EC 2.4.1.50). Catalysed by collagen beta-1,O-galactosyltransferase: Colgalt2 (124962369), Colgalt1 (124969217); lysyl hydroxylase/galactosyltransferase/glucosyltransferase: Plod3 (124970077).
- UDP-glucose + 5-(D-Galactosyloxy)-L-lysine-procollagen <=> UDP + 1,2-D-Glucosyl-5-D-(galactosyloxy)-L-lysine-procollagen (R04491, EC 2.4.1.66). Catalysed by lysyl hydroxylase/galactosyltransferase/glucosyltransferase: Plod3.
- UDP-N-acetyl-D-galactosamine + [Protein]-L-serine <=> UDP + Tn antigen (R05907, EC 2.4.1.41). Catalysed by polypeptide N-acetylgalactosaminyltransferase: Galnt18 (124958364), Galnt2 (124961867), Galnt14 (124963063), Galnt12 (124964937), Galnt1 (124965460), Galnt15 (124969071), Galnt17 (124970707), Galnt16 (124977234), Galnt5 (124978910), Galnt13 (124980524), Galnt3 (124980926), Galnt7 (124982200), 124982321, Galnt8 (124982742), Galntl6 (124983094), 124983222, Galnt6 (124983957), Galnt10 (124986788), Galnt11 (124990226), Galntl5 (124990559), Galnt9 (124991605).
- UDP-D-galactose + Tn antigen <=> UDP + Thomsen-Friedenreich antigen (R05908, EC 2.4.1.122). Catalysed by glycoprotein-N-acetylgalactosamine 3-beta-galactosyltransferase: C1galt1 (124990935).
- Dolichyl phosphate D-mannose + [Protein]-L-serine <=> Dolichyl phosphate + G13027 (R07620, EC 2.4.1.109). Catalysed by dolichyl-phosphate-mannose-protein mannosyltransferase: Pomt1 (124964312), Pomt2 (124975933).
- UDP-D-xylose + G13051 <=> UDP + G03532 (R09290, EC 2.4.2.42). Catalysed by UDP-D-xylose:beta-D-glucoside alpha-1,3-D-xylosyltransferase: Gxylt2 (124971221), Gxylt1 (124983190).
- GDP-L-fucose + [Protein]-L-serine <=> GDP + G13052 (R09295, EC 2.4.1.221). Catalysed by peptide-O-fucosyltransferase: Pofut1 (124975982), Pofut2 (124993257).
- UDP-N-acetyl-D-glucosamine + G13052 <=> UDP + G13053 (R09296, EC 2.4.1.222). Catalysed by fringe: Lfng (124970295), Rfng (124978941), Mfng (124983959).
- CMP-N-acetylneuraminate + G13054 <=> CMP + G10982 (R09298, EC 2.4.3.1). Catalysed by beta-galactoside alpha-2,6-sialyltransferase (sialyltransferase 1): St6gal1 (124993421); beta-galactoside alpha-2,6-sialyltransferase (sialyltransferase 2): St6gal2 (124963670).
- UDP-D-galactose + G13053 <=> UDP + G13054 (R09299, EC 2.4.1.-). Catalysed by beta-1,4-galactosyltransferase 1: B4galt1 (124964217); beta-1,4-galactosyltransferase 2: B4galt2 (124978818); beta-1,4-galactosyltransferase 3: B4galt3 (124982488).
- UDP-N-acetyl-D-glucosamine + [Protein]-L-serine <=> UDP + G12573 (R09304, EC 2.4.1.255). Catalysed by protein O-GlcNAc transferase: Ogt (124971779); EGF domain-specific O-GlcNAc transferase: Eogt (124971088).
- UDP-D-glucose + [Protein]-L-serine <=> UDP + G13051 (R09315, EC 2.4.1.376). Catalysed by EGF-domain serine glucosyl/xylosyltransferase: Poglut1 (124992920).
- UDP-D-glucose + G13052 <=> UDP + G10981 (R09316, EC 2.4.1.-). Catalysed by UDP-glucose:O-linked fucose beta-1,3-glucosyltransferase: B3glct (124985484).
- UDP-D-xylose + G03532 <=> UDP + G10913 (R12637, EC 2.4.2.62). Catalysed by xylosyl alpha-1,3-xylosyltransferase: 124990173, Xxylt1 (124992852).

[Other genes on the map]
- Pofut3 (124983592): alpha-(1,3)-fucosyltransferase 10 [K09669; EC 2.4.1.221]
- Pofut4 (124984864): alpha-(1,3)-fucosyltransferase 11 isoform X1 [K11257; EC 2.4.1.221]

The pathway described above: Other types of O-glycan biosynthesis - Sciurus carolinensis (gray squirrel)
KEGG pathway ncar00514
Class: Metabolism > Glycan biosynthesis and metabolism
